Fatty acid beta-oxidation in Flavobacterium sandaracinum

Class: Lipid metabolism. Proteins placed by automatic annotation (unreviewed entries).

Member: 3-hydroxyacyl-CoA dehydrogenase (EC 1.1.1.35). Genes: E0F91_03580 (A0A4R5D109)
  a (3S)-3-hydroxyacyl-CoA + NAD(+) = a 3-oxoacyl-CoA + NADH + H(+) [RHEA:22432]
